3,4-dihydroxybenzoate biosynthesis in Paraburkholderia sartisoli

Class: Aromatic compound metabolism. Proteins placed by automatic annotation (unreviewed entries).

Sub-pathway: 3,4-dihydroxybenzoate from 3-dehydroquinate
Step 2 of 2: 3-dehydroshikimate dehydratase (EC 4.2.1.118). Genes: SAMN05192564_104277 (A0A1H4FCZ5)
  3-dehydroshikimate = 3,4-dihydroxybenzoate + H2O [RHEA:24848]
